Organism: Beta vulgaris
Source: MapMan bin assignment (PLAZA 5.0)

Genes assigned to this bin (4):
EL10Ac3g05436, EL10Ac6g13935, EL10Ac5g10664, EL10Ac1g00378

MapMan bin: Nutrient uptake > metal homeostasis > reduction-based strategy uptake > metal ion-chelate reductase (FRO)
Identifier: 25.4.1.1
Parent bin: Nutrient uptake > metal homeostasis > reduction-based strategy uptake
